Nitrogen metabolism - Finegoldia magna
KEGG pathway fma00910
Organism: Finegoldia magna (Prokaryotes > Bacteria > other Bacillota > Finegoldia)
Derived from the reference map by orthology, which does not show that the pathway is active here.
Class: Metabolism > Energy metabolism

[Reactions]
  Carbamoyl phosphate => Carbamate. ATP + Carbamate <=> ADP + Carbamoyl phosphate (R01395, EC 2.7.2.2). Catalysed by carbamate kinase: FMG_1016.
  Ammonia => L-Glutamine. ATP + L-Glutamate + Ammonia <=> ADP + Orthophosphate + L-Glutamine (R00253, EC 6.3.1.2). Catalysed by glutamine synthetase: FMG_0992.
  L-Glutamate <=> Ammonia. L-Glutamate + NAD+ + H2O <=> 2-Oxoglutarate + Ammonia + NADH + H+ (R00243, EC 1.4.1.2). Catalysed by glutamate dehydrogenase: FMG_0889.
  Hydroxylamine => Ammonia. Ammonia + NAD+ + H2O <=> Hydroxylamine + NADH + H+ (R00143, EC 1.7.99.1). Catalysed by hydroxylamine reductase: FMG_0411.
